Organism: Oropetium thomaeum
Source: MapMan bin assignment (PLAZA 5.0)

Genes assigned to this bin (3):
- Ot_Chr2_g10928
- Ot_Chr2_g15838
- Ot_Chr7_g24446

MapMan bin: RNA processing > RNA surveillance > mRNA deadenylation-dependent decay > mRNA decapping complex > regulatory component DCP1
Identifier: 16.4.2.2.1
Parent bin: RNA processing > RNA surveillance > mRNA deadenylation-dependent decay > mRNA decapping complex
